# Lipid metabolism > fatty acid biosynthesis > fatty acid desaturation > electron supply

Organism: Brassica oleracea
Source: MapMan bin assignment (PLAZA 5.0)

Lipid metabolism > fatty acid biosynthesis > fatty acid desaturation > electron supply > NADH:cytochrome-b5 reductase (CBR1) (3):
BolC9t58779H, BolC3t13476H, BolC2t06841H

Lipid metabolism > fatty acid biosynthesis > fatty acid desaturation > electron supply > cytochrome electron shuttle hemoprotein (Cyt-b5) (11):
BolC3t14172H BolC4t21783H BolC4t28718H BolC2t07952H BolC4t23248H BolC3t14515H BolC9t53422H BolC5t31195H BolC4t27705H BolC9t57231H BolC7t44461H

Identifier: 5.1.7.1
Parent bin: Lipid metabolism > fatty acid biosynthesis > fatty acid desaturation
Child terms with annotated genes: Lipid metabolism > fatty acid biosynthesis > fatty acid desaturation > electron supply > NADH:cytochrome-b5 reductase (CBR1) (3); Lipid metabolism > fatty acid biosynthesis > fatty acid desaturation > electron supply > cytochrome electron shuttle hemoprotein (Cyt-b5) (11)
